Organism: Rhinopomastus cyanomelas. Proteins placed by automatic annotation (unreviewed entries).

Sub-pathway: protein N(6)-(lipoyl)lysine from lipoate
Step 2 of 2: lipoyl amidotransferase (EC 2.3.1.200). Genes: Lipt1 (RHICYA_R09188, A0A7L1NZF5)
  N(6)-[(R)-lipoyl]-L-lysyl-[glycine-cleavage complex H protein] + L-lysyl-[lipoyl-carrier protein] = L-lysyl-[glycine-cleavage complex H protein] + N(6)-[(R)-lipoyl]-L-lysyl-[lipoyl-carrier protein] [RHEA:16413]
  (R)-lipoyl-5'-AMP + L-lysyl-[lipoyl-carrier protein] = N(6)-[(R)-lipoyl]-L-lysyl-[lipoyl-carrier protein] + AMP + 2 H(+) [RHEA:20473]

Pathway: protein lipoylation via exogenous pathway (protein modification) in Rhinopomastus cyanomelas.
